AALP_AA3G184500 targets
Arabis alpina, PlantRegMap

Method: promoter motif matches that lie in conserved elements or pass the FunTFBS conservation filter

Targets with a functional binding site (FunTFBS) (69):
AALP_AA6G236000, AALP_AA4G122300, AALP_AA2G065200, AALP_AA2G128500, AALP_AA8G168100, AALP_AA5G073100, AALP_AA3G164200, AALP_AA2G074800, AALP_AA7G245400, AALP_AA4G051000, AALP_AA5G223100, AALP_AA4G107200, AALP_AA4G043000, AALP_AA6G018600, AALP_AA1G318800, AALP_AA1G035800, AALP_AA7G145800, AALP_AA6G034300, AALP_AA6G293700, AALP_AA8G045500, AALP_AA1G135900, AALP_AA8G476100, AALP_AA8G092600, AALP_AA6G173000, AALP_AA2G222600,
AALP_AA3G172800, AALP_AA1G016900, AALP_AA3G217200, AALP_AA4G178500, AALP_AA5G247200, AALP_AA4G207400, AALP_AA6G074900, AALP_AA6G011100, AALP_AA1G276600, AALP_AA8G346800, AALP_AA4G243600, AALP_AA5G268000, AALP_AA8G153900, AALP_AA8G346900, AALP_AA3G243200, AALP_AA6G025300, AALP_AA8G029800, AALP_AA6G291500, AALP_AA1G015700, AALP_AA3G116200, AALP_AA3G370700, AALP_AA5G036200, AALP_AA5G219000, AALP_AA8G358200, AALP_AA4G035100,
AALP_AA8G161500, AALP_AA6G013900, AALP_AA8G306300, AALP_AA1G283100, AALP_AA7G119800, AALP_AA8G045600, AALP_AA7G173900, AALP_AA4G162600, AALP_AA4G163600, AALP_AA4G032100, AALP_AA2G184600, AALP_AA2G016700, AALP_AA2G184500, AALP_AA1G174200, AALP_AA1G287900, AALP_AA8G063700, AALP_AA6G288900, AALP_AA6G011200, AALP_AA8G094500

Targets with a motif in a conserved element (201):
AALP_AA1G003300, AALP_AA1G007000, AALP_AA1G029500, AALP_AA1G036300, AALP_AA1G038600, AALP_AA1G055300, AALP_AA1G055400, AALP_AA1G075000, AALP_AA1G083900, AALP_AA1G088900, AALP_AA1G120900, AALP_AA1G123400, AALP_AA1G134000, AALP_AA1G147500, AALP_AA1G149600, AALP_AA1G157100, AALP_AA1G176900, AALP_AA1G185000, AALP_AA1G197000, AALP_AA1G199400, AALP_AA1G215200, AALP_AA1G218000, AALP_AA1G250500, AALP_AA1G255900, AALP_AA1G261700,
AALP_AA1G273000, AALP_AA1G273600, AALP_AA1G277200, AALP_AA1G301700, AALP_AA1G304700, AALP_AA1G305000, AALP_AA1G308800, AALP_AA2G024900, AALP_AA2G032100, AALP_AA2G032700, AALP_AA2G058500, AALP_AA2G065600, AALP_AA2G071300, AALP_AA2G109200, AALP_AA2G135600, AALP_AA2G148900, AALP_AA2G149000, AALP_AA2G149200, AALP_AA2G195400, AALP_AA2G199200, AALP_AA2G211300, AALP_AA2G252300, AALP_AA2G252500, AALP_AA3G000100, AALP_AA3G010700,
AALP_AA3G017600, AALP_AA3G027800, AALP_AA3G051800, AALP_AA3G062600, AALP_AA3G091400, AALP_AA3G096300, AALP_AA3G103500, AALP_AA3G105800, AALP_AA3G114400, AALP_AA3G137200, AALP_AA3G144800, AALP_AA3G163500, AALP_AA3G165500, AALP_AA3G166800, AALP_AA3G212300, AALP_AA3G253000, AALP_AA3G279500, AALP_AA3G294100, AALP_AA3G301200, AALP_AA3G310700, AALP_AA3G315700, AALP_AA3G359900, AALP_AA3G360500, AALP_AA3G371700, AALP_AA3G374800,
AALP_AA4G044700, AALP_AA4G051700, AALP_AA4G089700, AALP_AA4G119000, AALP_AA4G126200, AALP_AA4G157200, AALP_AA4G157600, AALP_AA4G175400, AALP_AA4G201300, AALP_AA4G216900, AALP_AA4G232300, AALP_AA5G017000, AALP_AA5G046000, AALP_AA5G066200, AALP_AA5G073900, AALP_AA5G081700, AALP_AA5G093600, AALP_AA5G099800, AALP_AA5G121500, AALP_AA5G148000, AALP_AA5G154500, AALP_AA5G155400, AALP_AA5G183600, AALP_AA5G201800, AALP_AA5G201900,
AALP_AA5G205000, AALP_AA5G229800, AALP_AA5G235900, AALP_AA5G264300, AALP_AA5G264400, AALP_AA5G292800, AALP_AA5G293500, AALP_AA6G010700, AALP_AA6G013400, AALP_AA6G017700, AALP_AA6G017800, AALP_AA6G023200, AALP_AA6G082500, AALP_AA6G083900, AALP_AA6G088100, AALP_AA6G152100, AALP_AA6G157600, AALP_AA6G164800, AALP_AA6G172400, AALP_AA6G210100, AALP_AA6G210200, AALP_AA6G218300, AALP_AA6G226900, AALP_AA6G227000, AALP_AA6G265800,
AALP_AA6G267000, AALP_AA6G274800, AALP_AA6G284000, AALP_AA6G295000, AALP_AA6G299100, AALP_AA6G303700, AALP_AA6G330500, AALP_AA7G004300, AALP_AA7G015200, AALP_AA7G022200, AALP_AA7G041000, AALP_AA7G046400, AALP_AA7G047600, AALP_AA7G059000, AALP_AA7G074600, AALP_AA7G114400, AALP_AA7G149700, AALP_AA7G168300, AALP_AA7G186800, AALP_AA7G196800, AALP_AA7G203300, AALP_AA7G203400, AALP_AA7G222000, AALP_AA7G234900, AALP_AA7G242700,
AALP_AA7G243500, AALP_AA7G258400, AALP_AA7G259600, AALP_AA7G263400, AALP_AA8G000300, AALP_AA8G012000, AALP_AA8G040300, AALP_AA8G058800, AALP_AA8G059400, AALP_AA8G063000, AALP_AA8G083700, AALP_AA8G109600, AALP_AA8G115100, AALP_AA8G116200, AALP_AA8G122100, AALP_AA8G168600, AALP_AA8G173400, AALP_AA8G208400, AALP_AA8G212300, AALP_AA8G228800, AALP_AA8G261500, AALP_AA8G262900, AALP_AA8G288400, AALP_AA8G293200, AALP_AA8G297800,
AALP_AA8G299700, AALP_AA8G314300, AALP_AA8G315400, AALP_AA8G327400, AALP_AA8G343600, AALP_AA8G361900, AALP_AA8G362000, AALP_AA8G364700, AALP_AA8G367200, AALP_AA8G367300, AALP_AA8G369900, AALP_AA8G409900, AALP_AA8G436400, AALP_AA8G441900, AALP_AA8G442000, AALP_AA8G470300, AALP_AA8G494100, AALP_AA8G494200, AALP_AA8G494500, AALP_AA8G511500, AALP_AAs39056U000200, AALP_AAs50253U001200, AALP_AAs61025U000300, AALP_AAs65934U000800, AALP_AAs74839U000200,
SPL8
